IMP biosynthesis via de novo pathway in Actinoplanes digitatis

Class: Purine metabolism. Proteins placed by automatic annotation (unreviewed entries).

Sub-pathway: IMP from 5-formamido-1-(5-phospho-D-ribosyl)imidazole-4-carboxamide
Step 1 of 1: IMP cyclohydrolase (EC 3.5.4.10); phosphoribosylaminoimidazolecarboxamide formyltransferase (EC 2.1.2.3). Genes: purH (BJ971_006993, A0A7W7I4S0)
  IMP + H2O = 5-formamido-1-(5-phospho-D-ribosyl)imidazole-4-carboxamide [RHEA:18445]
  (6R)-10-formyltetrahydrofolate + 5-amino-1-(5-phospho-beta-D-ribosyl)imidazole-4-carboxamide = 5-formamido-1-(5-phospho-D-ribosyl)imidazole-4-carboxamide + (6S)-5,6,7,8-tetrahydrofolate [RHEA:22192]

Sub-pathway: N(1)-(5-phospho-D-ribosyl)glycinamide from 5-phospho-alpha-D-ribose 1-diphosphate
Step 1 of 2: amidophosphoribosyltransferase (EC 2.4.2.14). Genes: purF (BJ971_007687, A0A7W7I6C3)
  5-phospho-beta-D-ribosylamine + L-glutamate + diphosphate = 5-phospho-alpha-D-ribose 1-diphosphate + L-glutamine + H2O [RHEA:14905]
Step 2 of 2: phosphoribosylamine--glycine ligase (EC 6.3.4.13). Genes: purD (BJ971_007697, A0A7W7I621)
  5-phospho-beta-D-ribosylamine + glycine + ATP = N(1)-(5-phospho-beta-D-ribosyl)glycinamide + ADP + phosphate + H(+) [RHEA:17453]

Sub-pathway: N(2)-formyl-N(1)-(5-phospho-D-ribosyl)glycinamide from N(1)-(5-phospho-D-ribosyl)glycinamide (10-formyl THF route)
Step 1 of 1: phosphoribosylglycinamide formyltransferase 1 (EC 2.1.2.2). Genes: purN (BJ971_006994, A0A7W7I4R8)
  N(1)-(5-phospho-beta-D-ribosyl)glycinamide + (6R)-10-formyltetrahydrofolate = N(2)-formyl-N(1)-(5-phospho-beta-D-ribosyl)glycinamide + (6S)-5,6,7,8-tetrahydrofolate + H(+) [RHEA:15053]

Sub-pathway: 5-amino-1-(5-phospho-D-ribosyl)imidazole from N(2)-formyl-N(1)-(5-phospho-D-ribosyl)glycinamide
Step 1 of 2: phosphoribosylformylglycinamidine synthase (EC 6.3.5.3). Genes: purL (BJ971_007689, A0A7W7I6M3), purS (BJ971_007691, A0A7W7MUV2)
  N(2)-formyl-N(1)-(5-phospho-beta-D-ribosyl)glycinamide + L-glutamine + ATP + H2O = 2-formamido-N(1)-(5-O-phospho-beta-D-ribosyl)acetamidine + L-glutamate + ADP + phosphate + H(+) [RHEA:17129]
Step 1 of 2: phosphoribosylformylglycinamidine synthase (EC 6.3.5.3); glutaminase (EC 3.5.1.2). Genes: purQ (BJ971_007690, A0A7W7MUZ1)
  N(2)-formyl-N(1)-(5-phospho-beta-D-ribosyl)glycinamide + L-glutamine + ATP + H2O = 2-formamido-N(1)-(5-O-phospho-beta-D-ribosyl)acetamidine + L-glutamate + ADP + phosphate + H(+) [RHEA:17129]
  L-glutamine + H2O = L-glutamate + NH4(+) [RHEA:15889]
Step 2 of 2: phosphoribosylformylglycinamidine cyclo-ligase (EC 6.3.3.1). Genes: purM (BJ971_007686, A0A7W7I655)
  2-formamido-N(1)-(5-O-phospho-beta-D-ribosyl)acetamidine + ATP = 5-amino-1-(5-phospho-beta-D-ribosyl)imidazole + ADP + phosphate + H(+) [RHEA:23032]

Sub-pathway: 5-amino-1-(5-phospho-D-ribosyl)imidazole-4-carboxylate from 5-amino-1-(5-phospho-D-ribosyl)imidazole (N5-CAIR route)
Step 1 of 2: 5-(carboxyamino)imidazole ribonucleotide synthase (EC 6.3.4.18). Genes: purK (BJ971_006916, A0A7W7I4L6)
  5-amino-1-(5-phospho-beta-D-ribosyl)imidazole + hydrogencarbonate + ATP = 5-carboxyamino-1-(5-phospho-D-ribosyl)imidazole + ADP + phosphate + 2 H(+) [RHEA:19317]
Step 2 of 2: 5-(carboxyamino)imidazole ribonucleotide mutase (EC 5.4.99.18). Genes: purE (BJ971_006915, A0A7W7I4M7)
  5-carboxyamino-1-(5-phospho-D-ribosyl)imidazole + H(+) = 5-amino-1-(5-phospho-D-ribosyl)imidazole-4-carboxylate [RHEA:13193]

Sub-pathway: 5-amino-1-(5-phospho-D-ribosyl)imidazole-4-carboxamide from 5-amino-1-(5-phospho-D-ribosyl)imidazole-4-carboxylate
Step 1 of 2: phosphoribosylaminoimidazolesuccinocarboxamide synthase (EC 6.3.2.6). Genes: purC (BJ971_008001, A0A7W7I6R9)
  5-amino-1-(5-phospho-D-ribosyl)imidazole-4-carboxylate + L-aspartate + ATP = (2S)-2-[5-amino-1-(5-phospho-beta-D-ribosyl)imidazole-4-carboxamido]succinate + ADP + phosphate + 2 H(+) [RHEA:22628]
Step 2 of 2: adenylosuccinate lyase (EC 4.3.2.2). Genes: BJ971_007693 (A0A7W7MUV8)
  N(6)-(1,2-dicarboxyethyl)-AMP = fumarate + AMP [RHEA:16853]
  (2S)-2-[5-amino-1-(5-phospho-beta-D-ribosyl)imidazole-4-carboxamido]succinate = 5-amino-1-(5-phospho-beta-D-ribosyl)imidazole-4-carboxamide + fumarate [RHEA:23920]

Sub-pathway: formate from 10-formyl-5,6,7,8-tetrahydrofolate
Step 1 of 1: formyltetrahydrofolate deformylase (EC 3.5.1.10). Genes: purU (BJ971_005332, A0A7W7I202)
  (6R)-10-formyltetrahydrofolate + H2O = (6S)-5,6,7,8-tetrahydrofolate + formate + H(+) [RHEA:19833]
